coniferin metabolism

Organism: Zea mays CML322
Source: MaizeGDB_E2P2_CML322 E2P2 pathway table (computationally predicted pathway/genome database)

Reactions in order:
1. UDP-α-D-glucose + coniferyl alcohol => H+ + coniferin + UDP (EC 2.4.1.111; 2.4.1.111-RXN)
   enzyme: coniferyl-alcohol glucosyltransferase, encoded by Zm00025ab058490, Zm00025ab164680, Zm00025ab366230, Zm00025ab415800
   follows step 2
2. H2O + coniferin => coniferyl alcohol + D-glucopyranose (EC 3.2.1.126; CONIFERIN-BETA-GLUCOSIDASE-RXN)
   no enzyme is linked to this step in the database

Genes (4): Zm00025ab058490, Zm00025ab164680, Zm00025ab366230, Zm00025ab415800

Identifier: PWY-116
Pathway class: Lignin Biosynthesis; Phenylpropanoid Derivative Degradation
Evidence in the reference record: experimental
References: PMID 11042211, 10973093, 5593877, 4731963, 11430981, 15907484, 11960740, 14503002, 10430877, 14709025, 15986215, 7765617, 7724669, 10412914, 27355, 10853, 6210530, 15144378

Summary (from the reference record of this pathway):
General background: Glucosyltransferases as one subclass of glycosyltransferases are involved in the glucosylation of a broad variety of secondary plant metabolites, amongst them monolignols involved in the metabolic sequence of lignin biosynthesis. Modifying enzymes such as the multigene family of glucosyltransferases contribute to the plasticity of metabolism where corresponding products are either involved in a particular biosynthetic route or may act as gateways into different metabolic pathways [PMID 11042211] [PMID 10973093]. The presence and significance to lignification of glucosylated cinnamyl alcohols in the cambium of woody plants were emphasized several decades ago by Freudenberg [PMID 5593877]. Although glucosyltransferases in general may cover a broad substrate spectrum it has been demonstrated that certain glucosyltransferases exhibit a rather strict specificity towards their substrates [PMID 4731963] [PMID 11430981] [PMID 15907484]. Extensive research has revised the view about how the metabolic sequence for lignin formation proceeds in plants. It appears that the interconversion of lignin precursors may occur at varied points along the lignification pathway, along a preferred metabolic route, but most probably not at the phenylpropanoid acid stage [PMID 11960740] [PMID 14503002]. Furthermore, the ratio of guaiacyl to syringyl units can be modified at the level of CoA esters, cinnamyl aldehydes [PMID 10430877], cinnamyl alcohols [PMID 14709025] and monolignol glucosides. However, it is still a matter of debate whether and to what extent monomeric alcohol and aldehyde glucosides are involved in the in vivo lignin biosynthesis [PMID 11430981] [PMID 15986215] and more research is needed to address this issue. The CAGT activity obtained from seasonal harvests of cambium and developing xylem appeared synchronously with resumption of cambial cell-division activity and is, as its product coniferin, completely undetectable in dormant tissues. This link between cambial and enzymatic activity still remains to be demonstrated for the enzymatic counterpart of this pathway, the coniferin specific β-glucosidase [PMID 7765617] [PMID 7724669] [PMID 10412914] which liberates the aglycones and makes them available for the final assembly of lignin. The turnover of coniferin in pine seedlings has been measured with a half life in the order of 60 to 120 hr, but a quantitative correlation between coniferin turnover and lignification could not be established [PMID 27355]. Coniferin accumulation appears to be under hormonal control. The metabolization of exogenous coniferin in dependence on hormone supplements has been demonstrated in cell cultures of Pinus strobus cambium. A combination of auxin-cytokinin in the media quickly abolished exogenous applied coniferin whereas the control experiment (auxin and cytokinin alone) had no such effect. It was discussed that a defined ratio of auxin to cytokinin promotes coniferin hydrolysis as demonstrated in various plant tissues and that the varying ratio of this plant hormones throughout the cambial region may be the regulative principle for the observed spatial and temporal phenomenon of accumulation or disappearance of coniferin. Proof for the significance of exogenous and endogenous signals on the biosynthesis of phenylpropanoids and their derivatives is also the recently published accumulation of coniferin and syringin upon light induction in roots of Arabidopsis thaliana [PMID 15144378]. The reported coniferin accumulation is the result of a high-irradiance response (HIR) demonstrating the involvement of primary photoreceptors such as phytochrome and cryptochrome. About the pathway: The most prominent monolignol glucoside accumulating in a variety of plants is the 4-O-β-D-glucopyranoside of trans-coniferyl alcohol, i.e. coniferin. The enzyme catalyzing the formation of coniferin has been purified from different plant sources [PMID 10853] and appears to be most active in developing xylem of gymnosperms [PMID 6210530] [PMID 11430981]. The UDPG:coniferyl alcohol glucosyltransferase (CAGT) also glucosylates sinapyl alcohol with high efficiency in pine cambium and cell cultures of Forsythia and Rosa spec. [PMID 10853]. In addition, coniferyl and sinapyl aldehydes have been converted with comparable catalytic efficiency [PMID 6210530] [PMID 11430981] [PMID 10853] (monolignol glucosides biosynthesis). The coniferin specific β-glucosidase (and isomers thereof) was isolated from the differentiating xylem of pines and characterized with regard to biochemical and molecular features [PMID 7765617] [PMID 7724669] [PMID 10412914]. The β-glucosidase specifically acts on coniferin and syringin and has been shown to be exclusively localized to the differentiating xylem [PMID 7724669] supporting a potential role of the enzyme in the lignification process. The in vitro finding that coniferylaldehyde glucoside can be enzymatically derive from coniferin and that the aldehyde glucoside can be deglucosylated to yield coniferylaldehyde suggest an alternative pathway for coniferin to enter the monolignol biosynthetic route [PMID 15986215].
